Clusters of the STRING functional association network
Organism: Thermococcus piezophilus

Mixed, incl. Class III signal peptide, and Transmembrane: ANF22686.1, ANF22687.1, ANF22688.1, ANF22689.1, ANF22690.1, ANF22691.1, ANF22692.1
Mixed, incl. Methyltransferase TYW3, and Radical SAM superfamily: ANF22508.1, taw3, ANF22620.1, taw3-2, taw1, taw2
Mixed, incl. DNA topoisomerase, type IA, central, and KaiC: ANF22327.1, ANF22328.1, A7C91_RS07640, ANF23052.1, rgy
Mixed, incl. Ion channel, and AP endonuclease 2: ANF21864.1, ANF21865.1, ANF21866.1, ANF21867.1, ANF21868.1, ANF23176.1, ANF23177.1, ANF23178.1, ANF23179.1, ANF23254.1, ANF23255.1, ANF23256.1, ANF23257.1
Mixed, incl. Ribosomal small subunit biogenesis, and Initiation factor: rps28e, ANF21891.1, ANF22189.1, eif2g, rps6e, eif2b, rps3, rps4e, rps9, rps2, eif2a, rps10, ANF23455.1, eif1a
Ion channel, and AP endonuclease 2: ANF21864.1, ANF21865.1, ANF21866.1, ANF21867.1, ANF21868.1
RIO kinase, and Small ribosomal subunit: ANF21891.1, ANF22189.1, rps6e, rps3, rps4e, rps9, rps10, ANF23455.1
Mixed, incl. PmbA/TldA metallopeptidase domain 1, and Coenzyme A biosynthetic process: A7C91_RS04615, ANF22533.1, ANF22534.1, ANF22535.1, ANF22536.1, ANF22537.1, ANF22594.1, ANF22602.1, ANF22603.1, ANF22604.1, ANF22605.1, A7C91_RS09450, ANF23370.1, ANF23376.1, ANF23377.1, ANF23402.1, rtcB, ANF23405.1, ANF23406.1, ANF23407.1, panB, ANF23409.1, ANF23410.1, ANF23411.1, A7C91_RS10135, ANF23475.1, ANF23476.1, ANF23477.1, ANF23478.1, crcB, ANF23480.1, ANF23481.1, ANF23482.1, ANF23483.1, ANF23485.1, ANF23486.1, ANF23487.1
Mixed, incl. Coenzyme A biosynthetic process, and Uracil-DNA glycosylase-like: A7C91_RS04615, ANF22533.1, ANF22534.1, ANF22535.1, ANF22536.1, ANF22537.1, ANF22594.1, ANF23376.1, ANF23377.1, ANF23402.1, rtcB, ANF23405.1, ANF23406.1, ANF23407.1, panB, ANF23409.1, ANF23410.1, ANF23411.1, ANF23483.1
Mixed, incl. Coenzyme A biosynthetic process, and DNA recombination: ANF22536.1, ANF22537.1, ANF22594.1, ANF23402.1, rtcB, ANF23405.1, ANF23406.1, ANF23407.1, panB, ANF23409.1, ANF23410.1, ANF23411.1, ANF23483.1
Mixed, incl. Calcium, and RNA ligase activity: ANF23402.1, rtcB, ANF23405.1, ANF23406.1, ANF23407.1
Pantothenate metabolic process, and GHMP kinase N-terminal domain: ANF22536.1, ANF22537.1, ANF22594.1, panB, ANF23483.1
Uracil-DNA glycosylase-like, and MoaA/NifB/PqqE, iron-sulphur binding, conserved site: A7C91_RS04615, ANF22533.1, ANF22534.1, ANF22535.1, ANF23376.1
Mixed, incl. PmbA/TldA metallopeptidase domain 1, and MazG nucleotide pyrophosphohydrolase domain: A7C91_RS09450, ANF23370.1, A7C91_RS10135, ANF23475.1, ANF23476.1, ANF23477.1, ANF23478.1, crcB, ANF23480.1, ANF23481.1, ANF23482.1, ANF23485.1, ANF23486.1, ANF23487.1
Mixed, incl. PFTB repeat, and Fluoride transmembrane transport: ANF23475.1, ANF23476.1, ANF23477.1, ANF23478.1, crcB, ANF23480.1
PmbA/TldA metallopeptidase domain 1: A7C91_RS09450, ANF23370.1, ANF23485.1, ANF23486.1, ANF23487.1
Mixed, incl. Symporter activity, and Cyclophilin-like domain superfamily: ANF21778.1, ANF21779.1, ANF21888.1, ANF21889.1, pxpA, ANF22099.1, ANF23573.1, ANF22100.1, A7C91_RS03645, pcp, ANF23586.1, ANF22368.1, ANF22369.1, ANF22370.1, ANF22371.1, ANF22902.1, ANF22903.1
Mixed, incl. Cyclophilin-like domain superfamily, and Glutathione metabolism: ANF21888.1, ANF21889.1, pxpA, ANF22099.1, ANF23573.1, ANF22100.1
Mixed, incl. Triterpenoid metabolic process, and FAD binding: A7C91_RS03645, pcp, ANF23586.1, ANF22368.1, ANF22369.1, ANF22370.1, ANF22371.1
Mixed, incl. Cation/H+ exchanger, and N-acetylneuraminate metabolic process: ANF21977.1, ANF21978.1, ANF21979.1, A7C91_RS01585, A7C91_RS02240, ANF22342.1, ANF22343.1, ANF22344.1, ANF22345.1, ANF22347.1, ANF22589.1, ANF22590.1, A7C91_RS05930, ANF22760.1, ANF23137.1, ANF23138.1, ANF23412.1, ANF23413.1, ANF23495.1, ANF23496.1, ANF23636.1, ANF23497.1, ANF23498.1, ANF23501.1
Mixed, incl. ASCH domain, and N-acetylneuraminate metabolic process: ANF21977.1, ANF21978.1, ANF21979.1, A7C91_RS01585, A7C91_RS05930, ANF22760.1, ANF23495.1, ANF23496.1, ANF23636.1, ANF23497.1, ANF23498.1, ANF23501.1
Mixed, incl. ASCH domain, and Diacylglycerol kinase activity: ANF21977.1, ANF21978.1, ANF21979.1, A7C91_RS01585, A7C91_RS05930, ANF22760.1
Mixed, incl. PAP2 superfamily, and HAD-superfamily hydrolase,subfamily IIIA: ANF23495.1, ANF23496.1, ANF23636.1, ANF23497.1, ANF23498.1
Initiation factor, and Ribosomal small subunit assembly: rps28e, eif2g, eif2b, rps2, eif2a, eif1a
Mixed, incl. Cation/H+ exchanger, and Diacylglycerol kinase activity: A7C91_RS02240, ANF22342.1, ANF22343.1, ANF22344.1, ANF22345.1, ANF22347.1, ANF22589.1, ANF22590.1, ANF23137.1, ANF23138.1, ANF23412.1, ANF23413.1
Cation/H+ exchanger: A7C91_RS02240, ANF22589.1, ANF22590.1, ANF23137.1, ANF23138.1
Mixed, incl. Diacylglycerol kinase activity, and N-acylneuraminate-9-phosphatase activity: ANF22342.1, ANF22343.1, ANF22344.1, ANF22345.1, ANF22347.1
Mixed, incl. DNA alkylation, and AAA domain: ANF22231.1, ANF22232.1, ANF22233.1, ANF23580.1, ANF22528.1, ANF22529.1, ANF22530.1, ANF22531.1, ANF22543.1, ANF22544.1, ANF22545.1, ANF22546.1, ANF22621.1, ANF22622.1, A7C91_05325, ANF22653.1, ANF22654.1, ANF22656.1, ANF22658.1, ANF22660.1, ANF22661.1, ANF22662.1, ANF22664.1, ANF22665.1, ANF22666.1, ANF22667.1, ANF22900.1, A7C91_10350
Mixed, incl. AAA domain, and SHOCT domain: ANF22231.1, ANF22232.1, ANF22233.1, ANF23580.1, ANF22621.1, ANF22622.1, A7C91_05325, ANF22653.1, ANF22654.1, ANF22656.1, ANF22658.1, A7C91_10350
Mixed, incl. AAA domain, and DDE transposase sub-family: ANF22231.1, ANF22232.1, ANF22233.1, ANF23580.1, ANF22621.1, ANF22622.1, ANF22658.1
Mixed, incl. N-6 DNA Methylase, and Oxidized base lesion DNA N-glycosylase activity: ANF22660.1, ANF22661.1, ANF22662.1, ANF22664.1, ANF22665.1, ANF22666.1, ANF22667.1, ANF22900.1
Oxidoreductase activity, acting on NAD(P)H, and Antiporter activity: ANF22140.1, ANF22141.1, ANF22142.1, ANF22143.1, ANF22144.1, ANF22145.1, ANF22146.1, ANF23575.1, hycE, ANF22481.1, ANF22482.1, ANF22936.1, ANF22937.1, ANF22938.1, hycE-2, ANF22940.1, ANF22941.1, ANF22942.1, ANF22943.1, ANF22944.1, ANF22945.1, ANF22946.1, ANF22947.1, ANF22948.1, ANF22949.1, ANF22950.1, ANF23194.1, ANF23195.1, ANF23615.1, ANF23196.1, ANF23197.1, ANF23616.1, ANF23198.1, ANF23199.1, ANF23200.1, ANF23201.1, ANF23202.1, ANF23203.1, ANF23204.1
Oxidoreductase activity, acting on NAD(P)H, and Antiporter activity: ANF22140.1, ANF22141.1, ANF22142.1, ANF22143.1, ANF22144.1, ANF22145.1, ANF22146.1, ANF23575.1, hycE, ANF22481.1, ANF22482.1, ANF23194.1, ANF23195.1, ANF23615.1, ANF23196.1, ANF23197.1, ANF23616.1, ANF23198.1, ANF23199.1, ANF23200.1, ANF23201.1, ANF23202.1, ANF23203.1, ANF23204.1
Oxidative phosphorylation, and Sodium:proton antiporter activity: ANF23194.1, ANF23195.1, ANF23615.1, ANF23196.1, ANF23197.1, ANF23616.1, ANF23198.1, ANF23199.1, ANF23200.1, ANF23202.1, ANF23203.1, ANF23204.1
Oxidative phosphorylation: ANF23194.1, ANF23195.1, ANF23615.1, ANF23196.1, ANF23616.1, ANF23198.1
Sodium:proton antiporter activity, and MrpA C-terminal/MbhE: ANF23199.1, ANF23200.1, ANF23202.1, ANF23203.1, ANF23204.1
Proton-conducting membrane transporter, and Antiporter activity: ANF22140.1, ANF22141.1, ANF22142.1, ANF22143.1, ANF22144.1, ANF22145.1, ANF22146.1, ANF23575.1, hycE, ANF22481.1, ANF22482.1
Mixed, incl. Na+/H+ antiporter subunit, and Na+/H+ antiporter subunit E: ANF22141.1, ANF22142.1, ANF22145.1, ANF22146.1, ANF23575.1
Mixed, incl. NADH-Ubiquinone oxidoreductase (complex I), chain 5 N-terminus, and 4Fe-4S binding domain: ANF22936.1, ANF22937.1, ANF22938.1, hycE-2, ANF22940.1, ANF22941.1, ANF22943.1, ANF22944.1, ANF22946.1, ANF22947.1, ANF22948.1, ANF22949.1
Mixed, incl. 4Fe-4S binding domain, and NADH-quinone oxidoreductase, subunit D: ANF22938.1, hycE-2, ANF22940.1, ANF22941.1, ANF22946.1
